L-threonine biosynthesis in Thiemannella venezuelensis

Class: Amino-acid biosynthesis. Proteins placed by automatic annotation (unreviewed entries).

Sub-pathway: L-threonine from L-aspartate
Step 1 of 5: aspartate kinase (EC 2.7.2.4). Genes: FHS22_006077 (A0A841D9B0)
  L-aspartate + ATP = 4-phospho-L-aspartate + ADP [RHEA:23776]
Step 2 of 5: aspartate-semialdehyde dehydrogenase (EC 1.2.1.11). Genes: asd (FHS22_006076, A0A841D9X0)
  L-aspartate 4-semialdehyde + phosphate + NADP(+) = 4-phospho-L-aspartate + NADPH + H(+) [RHEA:24284]
Step 3 of 5: homoserine dehydrogenase (EC 1.1.1.3). Genes: FHS22_004783 (A0A841D9G8)
  L-homoserine + NAD(+) = L-aspartate 4-semialdehyde + NADH + H(+) [RHEA:15757]
  L-homoserine + NADP(+) = L-aspartate 4-semialdehyde + NADPH + H(+) [RHEA:15761]
Step 4 of 5: homoserine kinase (EC 2.7.1.39). Genes: thrB (FHS22_004770, A0A841D6H4)
  L-homoserine + ATP = O-phospho-L-homoserine + ADP + H(+) [RHEA:13985]
Step 5 of 5: threonine synthase (EC 4.2.3.1). Genes: FHS22_004771 (A0A841D5H9)
  O-phospho-L-homoserine + H2O = L-threonine + phosphate [RHEA:10840]
